Protein ubiquitination in Monilinia vaccinii-corymbosi

Class: Protein modification. Proteins placed by automatic annotation (unreviewed entries).

Other members. Genes: DSL72_003259 (A0A8A3NZ90), DSL72_003223 (A0A8A3P1P9), DSL72_004953 (A0A8A3P1T7), DSL72_001355 (A0A8A3P7A2), DSL72_001158 (A0A8A3P7D6), DSL72_000073 (A0A8A3P9A0), DSL72_002116 (A0A8A3PBU7), DSL72_002723 (A0A8A3PD96), DSL72_007917 (A0A8A3PJ48), DSL72_007998 (A0A8A3PJD0), DSL72_008022 (A0A8A3PJG8), DSL72_006847 (A0A8A3PL57), DSL72_006936 (A0A8A3PLI3), DSL72_009490 (A0A8A3PPG2), DSL72_008743 (A0A8A3PRZ1)
